Organism: Botryotinia convoluta. Proteins placed by automatic annotation (unreviewed entries).

Other members. Genes: BCON_0177g00010 (A0A4Z1HNQ8), BCON_0087g00090 (A0A4Z1I349), BCON_0112g00150 (A0A4Z1I5S5), BCON_0022g00260 (A0A4Z1IL00)

Pathway: L-arabinan degradation (glycan metabolism) in Botryotinia convoluta.
